Tetrahydrofolate biosynthesis in Salipiger mucosus DSM 16094

Class: Cofactor biosynthesis. Proteins placed by automatic annotation (unreviewed entries).

Sub-pathway: 7,8-dihydrofolate from 2-amino-4-hydroxy-6-hydroxymethyl-7,8-dihydropteridine diphosphate and 4-aminobenzoate
Step 1 of 2: dihydropteroate synthase (EC 2.5.1.15). Genes: Salmuc_04421 (S9QGU1)
  (7,8-dihydropterin-6-yl)methyl diphosphate + 4-aminobenzoate = 7,8-dihydropteroate + diphosphate [RHEA:19949]

Not placed at a step:
Other members. Genes: Salmuc_02993 (S9R4X0)
